Pyridoxal 5'-phosphate salvage in Fulvimonas soli

Class: Cofactor metabolism. Proteins placed by automatic annotation (unreviewed entries).

Sub-pathway: pyridoxal 5'-phosphate from pyridoxine 5'-phosphate
Step 1 of 1: pyridoxal 5'-phosphate synthase (EC 1.4.3.5). Genes: pdxH (C7456_11025, A0A316HXK9)
  pyridoxine 5'-phosphate + O2 = pyridoxal 5'-phosphate + H2O2 [RHEA:15149]
  pyridoxamine 5'-phosphate + O2 + H2O = pyridoxal 5'-phosphate + H2O2 + NH4(+) [RHEA:15817]
